Organism: Salisediminibacterium halotolerans. Proteins placed by automatic annotation (unreviewed entries).

Sub-pathway: CoA from (R)-pantothenate
Step 1 of 5: pantothenate kinase (EC 2.7.1.33). Genes: coaX (SAMN05444126_12340, A0A1H9VTA6), coaA (SAMN05444126_12926, A0A1H9W864)
  (R)-pantothenate + ATP = (R)-4'-phosphopantothenate + ADP + H(+) [RHEA:16373]
Step 3 of 5: phosphopantothenoylcysteine decarboxylase (EC 4.1.1.36); phosphopantothenate--cysteine ligase (CTP) (EC 6.3.2.5). Genes: coaBC (SAMN05444126_10273, A0A1H9PXP2)
  N-[(R)-4-phosphopantothenoyl]-L-cysteine + H(+) = (R)-4'-phosphopantetheine + CO2 [RHEA:16793]
  (R)-4'-phosphopantothenate + L-cysteine + CTP = N-[(R)-4-phosphopantothenoyl]-L-cysteine + CMP + diphosphate + H(+) [RHEA:19397]
Step 4 of 5: pantetheine-phosphate adenylyltransferase (EC 2.7.7.3). Genes: coaD (SAMN05444126_10224, A0A1H9PUX2)
  (R)-4'-phosphopantetheine + ATP + H(+) = 3'-dephospho-CoA + diphosphate [RHEA:19801]
Step 5 of 5: dephospho-CoA kinase (EC 2.7.1.24). Genes: coaE (SAMN05444126_1125, A0A1H9U0P8)
  3'-dephospho-CoA + ATP = ADP + CoA + H(+) [RHEA:18245]

Pathway: coenzyme A biosynthesis (cofactor biosynthesis) in Salisediminibacterium halotolerans.
